purine ribonucleosides degradation

Organism: Rhodobacter sphaeroides 2.4.1
Source: GCF_000012905Cyc 28.1 (computationally predicted pathway/genome database)

Identifier: PWY0-1296
Pathway class: Purine Nucleotide Degradation
Linked pathways: D-ribose 5-phosphate -> pentose phosphate pathway (non-oxidative branch)
Evidence: computational

Steps:
1. adenosine + H2O + H+ => inosine + ammonium (EC 3.5.4.4; ADENODEAMIN-RXN)
   enzyme: cytosine/adenosine deaminase, encoded by RSP_2267
   enzyme: adenosine deaminase, encoded by add (RSP_1597)
2. inosine + phosphate => hypoxanthine + α-D-ribose-1-phosphate (EC 2.4.2.1; INOPHOSPHOR-RXN)
   enzyme: purine nucleoside phosphorylase, encoded by deoD (RSP_2207)
3. xanthosine + phosphate => xanthine + α-D-ribose-1-phosphate (EC 2.4.2.1; XANTHOSINEPHOSPHORY-RXN)
   enzyme: purine nucleoside phosphorylase, encoded by deoD (RSP_2207)
4. guanosine + phosphate => guanine + α-D-ribose-1-phosphate (EC 2.4.2.15, 2.4.2.1; RXN0-5199)
   enzyme: purine nucleoside phosphorylase, encoded by deoD (RSP_2207)
   follows step 2
5. adenosine + phosphate <=> adenine + α-D-ribose-1-phosphate (EC 2.4.2.1; ADENPHOSPHOR-RXN)
   enzyme: purine nucleoside phosphorylase, encoded by deoD (RSP_2207)
   follows step 2, 3
6. α-D-ribose-1-phosphate => D-ribose 5-phosphate (EC 5.4.2.7; PPENTOMUT-RXN)
   enzyme: phosphopentomutase, encoded by deoB (RSP_1596)
   follows step 4, 2, 3

Genes (4): RSP_2267, add, deoD, deoB
